One subsystem of AGORA2 Selenomonas ruminantium AC2024, a genome-scale metabolic model of Selenomonas ruminantium AC2024, version 2.01: 25 reactions and 20 genes.

1. 1-Pyrroline-4-hydroxy-2-carboxylate aminohydrolase (decyclizing), EC 3.5.4.22
   1-Pyrroline-4-hydroxy-2-carboxylate + H2O + H+ <-> 2,5-Dioxopentanoate + Ammonium  (cytosol)
   Genes: g.242786.CDS.1517
   MetaNetX MNXR93752

2. 5-deoxyadenosine nuclosidase
   5-Deoxyadenosine + H2O -> 5-deoxyribose + Adenine  (cytosol)

3. N-acetylornithine carbamoyltransferase, EC 2.1.3.9
   N(2)-acetyl-L-ornithine + Carbamoyl phosphate -> N-Acetyl-L-citrulline + phosphate  (cytosol)
   Genes: g.242786.CDS.2281
   MetaNetX MNXR8742

4. acetylornithine transaminase, EC 2.6.1.11
   N(2)-acetyl-L-ornithine + 2-Oxoglutarate <-> 2-acetamido-5-oxopentanoate + L-glutamate  (cytosol)
   Genes: g.242786.CDS.1831 or g.242786.CDS.2439
   MetaNetX MNXR30610

5. glutamate 5-kinase, EC 2.7.2.11
   ATP + L-glutamate -> ADP + L-Glutamate 5-phosphate  (cytosol)
   Genes: g.242786.CDS.2035
   MetaNetX MNXR32778

6. Glutamate-5-semialdehyde dehydrogenase, reversible, EC 1.2.1.41
   L-Glutamate 5-phosphate + H+ + NADPH <-> L-Glutamate 5-semialdehyde + NADP+ + phosphate  (cytosol)
   Genes: g.242786.CDS.2071
   MetaNetX MNXR2454

7. ornithine transacetylase, EC 2.3.1.35
   N(2)-acetyl-L-ornithine + L-glutamate <-> N-acetyl-L-glutamate(2-) + Ornithine  (cytosol)
   Genes: g.242786.CDS.1605
   MetaNetX MNXR32051

8. acetylglutamate kinase, EC 2.7.2.8
   N-acetyl-L-glutamate(2-) + ATP -> N-acetyl-L-gamma-glutamyl phosphate(3-) + ADP  (cytosol)
   Genes: g.242786.CDS.1686 or g.242786.CDS.1686
   MetaNetX MNXR382

9. putative succinylornthine synthesis (hypothetical reaction)
   Ornithine + Succinate -> H2O + N2-Succinyl-L-ornithine  (cytosol)

10. Adenosylmethionine Decarboxylase, EC 4.1.1.50
   S-Adenosyl-L-methionine + H+ <-> S-Adenosylmethioninamine + CO2  (cytosol)
   Genes: g.242786.CDS.2368
   MetaNetX MNXR484

11. amidase, EC 3.5.1.4
   4-Guanidinobutanamide + H2O -> 4-Guanidinobutanoate + Ammonium  (cytosol)
   Genes: g.242786.CDS.313
   MetaNetX MNXR81677

12. amidase, EC 3.5.1.4
   H2O + 2-Phenylacetamide -> Ammonium + phenylacetate  (cytosol)
   Genes: g.242786.CDS.313
   MetaNetX MNXR81678

13. amidase, EC 3.5.1.4
   Acetamide + H2O -> Acetate + Ammonium  (cytosol)
   Genes: g.242786.CDS.313
   MetaNetX MNXR81680

14. amidase, EC 3.5.1.4
   Acrylamide + H2O -> acrylate + Ammonium  (cytosol)
   Genes: g.242786.CDS.313
   MetaNetX MNXR81681

15. arginine decarboxylase, EC 4.1.1.19
   L-arginine + H+ -> agmatinium(2+) + CO2  (cytosol)
   Genes: g.242786.CDS.1641 or g.242786.CDS.2216
   MetaNetX MNXR778

16. Agmantine deiminase, EC 3.5.3.12
   agmatinium(2+) + H2O -> N-Carbamoylputrescine + Ammonium  (cytosol)
   Genes: g.242786.CDS.2136
   MetaNetX MNXR81576

17. N-Carbamoylputrescine amidase, EC 3.5.1.53
   H2O + 2 H+ + N-Carbamoylputrescine -> CO2 + Ammonium + Putrescine  (cytosol)
   Genes: g.242786.CDS.2133
   MetaNetX MNXR82011

18. L-Erythro-4-Hydroxyglutamate:2-Oxoglutarate Aminotransferase, EC 2.6.1.1
   2-Oxoglutarate + erythro-4-hydroxy-L-glutamate(1-) -> 4-hydroxy-2-oxoglutarate(2-) + L-glutamate  (cytosol)
   Genes: g.242786.CDS.2120 or g.242786.CDS.972 or g.242786.CDS.1222
   MetaNetX MNXR33771

19. 2-dehydro-3-deoxy-phosphogluconate aldolase, EC 4.1.2.14
   4-hydroxy-2-oxoglutarate(2-) <-> glyoxylate + Pyruvate  (cytosol)
   Genes: (g.242786.CDS.1970 and g.242786.CDS.1970) or g.242786.CDS.1970
   MetaNetX MNXR1487

20. gamma-glutamyl-gamma aminobutyric acid dehydrogenase, EC 1.2.1.-
   gamma-glutamyl-gamma-butyraldehyde + H2O + NADP+ <-> gamma-glutamyl-gamma aminobutyric acid + 2 H+ + NADPH  (cytosol)
   Genes: g.242786.CDS.1949
   MetaNetX MNXR2598

21. Gamma-glutamyl-gamma aminobutyric acid dehydrogenase, NAD, EC 1.2.1.-
   gamma-glutamyl-gamma-butyraldehyde + H2O + NAD+ <-> gamma-glutamyl-gamma aminobutyric acid + 2 H+ + NADH  (cytosol)
   Genes: g.242786.CDS.1949
   MetaNetX MNXR85589

22. methylthioadenosine nucleosidase, EC 3.2.2.16
   5-Methylthioadenosine + H2O -> 5-Methylthio-D-ribose + Adenine  (cytosol)
   MetaNetX MNXR3638

23. L-ProlineNADP+ 5-oxidoreductase, EC 1.5.1.2
   NADP+ + L-proline <-> 1-Pyrroline-5-carboxylate + 2 H+ + NADPH  (cytosol)
   Genes: g.242786.CDS.749
   MetaNetX MNXR7299

24. L-ProlineNAD+ 5-Oxidoreductase, EC 1.5.1.2, 1.5.99.8
   NAD+ + L-proline -> 1-Pyrroline-5-carboxylate + 2 H+ + NADH  (cytosol)
   Genes: g.242786.CDS.749
   Rhea 14108; KEGG R01248; MetaNetX MNXR102303

25. N-succinyl-L-citrulline desuccinylase (spontaneous)
   H2O + N-succinyl-L-citrulline -> L-citrulline + H+ + Succinate  (cytosol)

Subsystem: Arginine and proline metabolism